A KEGG organism pathway
Organism: Pandoraea norimbergensis (Prokaryotes > Bacteria > Betaproteobacteria > Pandoraea)
Genes are placed on KEGG's reference pathway by orthology. The organism may not use every step.

Reactions:
  (3S,6R)-6-Isopropenyl-3-methyl-2-oxo-oxepanone => (5R)-6-Hydroxy-5-isopropenyl-2-methylhexanoate. (3S,6R)-6-Isopropenyl-3-methyl-2-oxo-oxepanone + H2O <=> (5R)-6-Hydroxy-5-isopropenyl-2-methylhexanoate (R06391, EC 3.1.1.83). Catalysed by epsilon-lactone hydrolase: AT302_19980.
  (4R,7R)-4-Isopropenyl-7-methyl-2-oxo-oxepanone => (3R)-6-Hydroxy-3-isopropenyl-heptanoate. (4R,7R)-4-Isopropenyl-7-methyl-2-oxo-oxepanone + H2O <=> (3R)-6-Hydroxy-3-isopropenyl-heptanoate (R06390, EC 3.1.1.83). Catalysed by epsilon-lactone hydrolase: AT302_19980.
  Perillyl aldehyde => Perillic acid. Perillyl aldehyde + H2O + NAD+ <=> Perillic acid + NADH + H+ (R06366, EC 1.2.1.3). Catalysed by aldehyde dehydrogenase (NAD+): AT302_21935, AT302_01220, AT302_00475, AT302_14985.
  (3S,6S)-6-Isopropenyl-3-methyl-2-oxo-oxepanone => (5S)-6-Hydroxy-5-isopropenyl-2-methylhexanoate. (3S,6S)-6-Isopropenyl-3-methyl-2-oxo-oxepanone + H2O <=> (5S)-6-Hydroxy-5-isopropenyl-2-methylhexanoate (R06393, EC 3.1.1.83). Catalysed by epsilon-lactone hydrolase: AT302_19980.
  (4S,7R)-4-Isopropenyl-7-methyl-2-oxo-oxepanone => (3S)-6-Hydroxy-3-isopropenyl-heptanoate. (4S,7R)-4-Isopropenyl-7-methyl-2-oxo-oxepanone + H2O <=> (3S)-6-Hydroxy-3-isopropenyl-heptanoate (R06392, EC 3.1.1.83). Catalysed by epsilon-lactone hydrolase: AT302_19980.

This pathway is Limonene and pinene degradation - Pandoraea norimbergensis.
KEGG pathway pnr00903
Class: Metabolism > Metabolism of terpenoids and polyketides
